Ligand: RSPO4
Organism: Gallus gallus

Receptors in cell-cell communication lists:
1. LGR4: listed by ConnectomeDB2025; inferred from the human pair; PMID 21693646, 21727895
2. LGR5: listed by ConnectomeDB2025; inferred from the human pair; PMID 21693646, 21727895
3. LGR6: listed by ConnectomeDB2025; inferred from the human pair; PMID 21727895